AGORA2 Bacteroides luti DSM 26991: Glyoxylate and dicarboxylate metabolism
Organism: Bacteroides luti DSM 26991
3 reactions and 5 genes.

- glycolaldehyde + H2O + NAD+ ⇌ glycolate + 2 H+ + NADH in the cytosol. Glycolaldehyde dehydrogenase (EC 1.2.1.21), encoded by BUC21_RS02085. MetaNetX MNXR2565.
- H+ + (S)-lactaldehyde + NADH ⇌ (S)-propane-1,2-diol + NAD+ in the cytosol. lacaldehyde reductase (S-propane-1,2-diol forming) (EC 1.1.1.77), encoded by BUC21_RS01665. Rhea 15936; KEGG R02258; MetaNetX MNXR95714.
- 2-phosphonatoglycolate(3-) + H2O → glycolate + phosphate in the cytosol. Phosphoglycolate Phosphatase (EC 3.1.3.18), encoded by BUC21_RS12850 or BUC21_RS07945 or BUC21_RS06035. MetaNetX MNXR4193.